D-alanine biosynthesis in Metabacillus sediminilitoris

Class: Amino-acid biosynthesis. Proteins placed by automatic annotation (unreviewed entries).

Sub-pathway: D-alanine from L-alanine
Step 1 of 1: alanine racemase (EC 5.1.1.1). Genes: E6W99_23590 (A0A4S4BMD1), alr (E6W99_03530, A0A4S4C5Q7)
  L-alanine = D-alanine [RHEA:20249]
